# Nitrogen metabolism - Deinococcus geothermalis
KEGG pathway dge00910
Organism: Deinococcus geothermalis (Prokaryotes > Bacteria > Deinococcota > Deinococcus)
The steps and any description are KEGG's general ones. This genome's genes are matched to them by orthology.
Class: Metabolism > Energy metabolism

Assimilatory nitrate reduction, nitrate => ammonia (module M00531, partly present)
Step 1: Nitrate <=> Nitrite. Nitrite + Acceptor + H2O <=> Nitrate + Reduced acceptor (R00798, EC 1.7.99.-). Catalysed by assimilatory nitrate reductase catalytic subunit: Dgeo_2390.
Step 2: Nitrite => Ammonia. Ammonia + 3 NAD+ + 2 H2O <=> Nitrite + 3 NADH + 3 H+ (R00787, EC 1.7.1.15). Catalysed by nitrite reductase (NADH) large subunit: Dgeo_2391; nitrite reductase (NADH) small subunit: Dgeo_2392.

Further reactions
Ammonia => L-Glutamine. ATP + L-Glutamate + Ammonia <=> ADP + Orthophosphate + L-Glutamine (R00253, EC 6.3.1.2). Catalysed by glutamine synthetase: Dgeo_1203, Dgeo_1204.
L-Glutamate <=> Ammonia. L-Glutamate + NAD+ + H2O <=> 2-Oxoglutarate + Ammonia + NADH + H+ (R00243, EC 1.4.1.3). Catalysed by glutamate dehydrogenase (NAD(P)+): Dgeo_0494, Dgeo_0495.
L-Glutamate <=> Ammonia. L-Glutamate + NADP+ + H2O <=> 2-Oxoglutarate + Ammonia + NADPH + H+ (R00248, EC 1.4.1.13, 1.4.1.3). Catalysed by glutamate dehydrogenase (NAD(P)+): Dgeo_0494, Dgeo_0495; glutamate synthase (NADPH) large chain: Dgeo_2626; glutamate synthase (NADPH) small chain: Dgeo_2627.
L-Glutamine => L-Glutamate. 2 L-Glutamate + NADP+ <=> L-Glutamine + 2-Oxoglutarate + NADPH + H+ (R00114, EC 1.4.1.13). Catalysed by glutamate synthase (NADPH) large chain: Dgeo_2626; glutamate synthase (NADPH) small chain: Dgeo_2627.
CO2 => HCO3-. HCO3- + H+ <=> CO2 + H2O (R10092, EC 4.2.1.1). Catalysed by carbonic anhydrase: Dgeo_2193.
2-Nitropropane => Nitrite. Ethylnitronate + Oxygen + Reduced FMN <=> Acetaldehyde + Nitrite + FMN + H2O (R00025, EC 1.13.12.16). Catalysed by nitronate monooxygenase: Dgeo_1493, Dgeo_1494.

Other genes on the map
Dgeo_2389: Nitrate/nitrite transporter [K02575]
